Lipoprotein biosynthesis (signal peptide cleavage) in Neisseria arctica

Class: Protein modification. Proteins placed by automatic annotation (unreviewed entries).

Other members. Genes: lspA (PL75_02765, A0A0J0YTS1)
